Chromatin organisation > post-translational histone modification > histone acetylation > HD1-type histone deacetylase family
Lotus japonicus, MapMan bin assignment (MapMan store resource 543)

Identifier: 12.3.2.3
Parent bin: Chromatin organisation > post-translational histone modification > histone acetylation
Child terms with annotated genes: Chromatin organisation > post-translational histone modification > histone acetylation > HD1-type histone deacetylase family > class-I histone deacetylase activities (29); Chromatin organisation > post-translational histone modification > histone acetylation > HD1-type histone deacetylase family > class-II histone deacetylase (4); Chromatin organisation > post-translational histone modification > histone acetylation > HD1-type histone deacetylase family > class-III histone deacetylase (1)

Chromatin organisation > post-translational histone modification > histone acetylation > HD1-type histone deacetylase family > class-I histone deacetylase activities (29):
- lotjagi1g1v0146200
- lotjagi1g1v0176200
- lotjagi1g1v0417700
- lotjagi1g1v0767100
- lotjagi1g1v0772200
- lotjagi1g1v0772300
- lotjagi2g1v0102200
- lotjagi2g1v0166600_lc
- lotjagi2g1v0234500
- lotjagi2g1v0252800
- lotjagi2g1v0312500
- lotjagi2g1v0369500
- lotjagi2g1v0405800
- lotjagi3g1v0181900
- lotjagi3g1v0374100
- lotjagi3g1v0394500_lc
- lotjagi3g1v0479900
- lotjagi4g1v0081200_lc
- lotjagi4g1v0176600
- lotjagi4g1v0229800
- lotjagi4g1v0230000
- lotjagi4g1v0343000
- lotjagi5g1v0018700
- lotjagi5g1v0196800
- lotjagi5g1v0221900
- lotjagi5g1v0259700
- lotjagi5g1v0259800
- lotjagi5g1v0276300
- lotjagi5g1v0356400

Chromatin organisation > post-translational histone modification > histone acetylation > HD1-type histone deacetylase family > class-II histone deacetylase (4):
- lotjagi3g1v0181900
- lotjagi4g1v0254400
- lotjagi4g1v0264100
- lotjagi4g1v0410000

Chromatin organisation > post-translational histone modification > histone acetylation > HD1-type histone deacetylase family > class-III histone deacetylase (1):
lotjagi5g1v0041400
